Organism: Tarenaya hassleriana
Source: MapMan bin assignment (PLAZA 5.0)

Genes assigned to this bin (1):
- THA.LOC104813791

MapMan bin: Protein modification > cysteine disulfide formation > chloroplast > protein disulfide isomerase (LQY1)
Identifier: 18.12.2.2
Parent bin: Protein modification > cysteine disulfide formation > chloroplast
